FMN biosynthesis in Polynucleobacter duraquae

Class: Cofactor biosynthesis. Proteins placed by automatic annotation (unreviewed entries).

Sub-pathway: FMN from riboflavin (ATP route)
Step 1 of 1: riboflavin kinase (EC 2.7.1.26); FAD synthase (EC 2.7.7.2). Genes: CL55_00017290 (A0A0E3ZL11)
  riboflavin + ATP = FMN + ADP + H(+) [RHEA:14357]
  FMN + ATP + H(+) = FAD + diphosphate [RHEA:17237]
